Pathway: Ribosome - Nannocystis punicea
KEGG pathway nann03010
Organism: Nannocystis punicea (Prokaryotes > Bacteria > Myxococcota > Nannocystis)
Projected from a reference pathway through KEGG orthologs, so not all of it need apply to this organism.
Class: Genetic Information Processing > Translation

## Genes
O0S08_20950: 30S ribosomal protein S1 [K02945]
rpsB (O0S08_44260): 30S ribosomal protein S2 [K02967]
rpsC (O0S08_43370): 30S ribosomal protein S3 [K02982]
rpsD (O0S08_25060): 30S ribosomal protein S4 [K02986]
rpsD (O0S08_43285): 30S ribosomal protein S4 [K02986]
rpsE (O0S08_43320): 30S ribosomal protein S5 [K02988]
rpsG (O0S08_43415): 30S ribosomal protein S7 [K02992]
rpsH (O0S08_43335): 30S ribosomal protein S8 [K02994]
rpsI (O0S08_36255): 30S ribosomal protein S9 [K02996]
rpsJ (O0S08_43400): 30S ribosomal protein S10 [K02946]
rpsK (O0S08_43290): 30S ribosomal protein S11 [K02948]
rpsL (O0S08_43420): 30S ribosomal protein S12 [K02950]
rpsM (O0S08_43295): 30S ribosomal protein S13 [K02952]
rpsN (O0S08_21040): 30S ribosomal protein S14 [K02954]
rpsO (O0S08_15970): 30S ribosomal protein S15 [K02956]
rpsP (O0S08_00905): 30S ribosomal protein S16 [K02959]
rpsQ (O0S08_43355): 30S ribosomal protein S17 [K02961]
rpsR (O0S08_28455): 30S ribosomal protein S18 [K02963]
rpsS (O0S08_43380): 30S ribosomal protein S19 [K02965]
rpsT (O0S08_39820): 30S ribosomal protein S20 [K02968]
rplA (O0S08_43445): 50S ribosomal protein L1 [K02863]
rplB (O0S08_43385): 50S ribosomal protein L2 [K02886]
rplC (O0S08_17285): 50S ribosomal protein L3 [K02906]
rplD (O0S08_43395): 50S ribosomal protein L4 [K02926]
rplE (O0S08_43340): 50S ribosomal protein L5 [K02931]
rplF (O0S08_43330): 50S ribosomal protein L6 [K02933]
rplL (O0S08_43435): 50S ribosomal protein L7/L12 [K02935]
rplI (O0S08_28450): 50S ribosomal protein L9 [K02939]
rplJ (O0S08_43440): 50S ribosomal protein L10 [K02864]
rplK (O0S08_43450): 50S ribosomal protein L11 [K02867]
rplM (O0S08_36250): 50S ribosomal protein L13 [K02871]
rplN (O0S08_43350): 50S ribosomal protein L14 [K02874]
rplO (O0S08_43310): 50S ribosomal protein L15 [K02876]
rplP (O0S08_43365): 50S ribosomal protein L16 [K02878]
rplQ (O0S08_43275): 50S ribosomal protein L17 [K02879]
rplR (O0S08_43325): 50S ribosomal protein L18 [K02881]
rplS (O0S08_00925): 50S ribosomal protein L19 [K02884]
rplT (O0S08_22915): 50S ribosomal protein L20 [K02887]
rplU (O0S08_39415): 50S ribosomal protein L21 [K02888]
rplV (O0S08_43375): 50S ribosomal protein L22 [K02890]
rplW (O0S08_43390): 50S ribosomal protein L23 [K02892]
rplX (O0S08_43345): 50S ribosomal protein L24 [K02895]
rpmA (O0S08_39410): 50S ribosomal protein L27 [K02899]
rpmB (O0S08_09255): 50S ribosomal protein L28 [K02902]
rpmC (O0S08_43360): 50S ribosomal protein L29 [K02904]
rpmD (O0S08_43315): 50S ribosomal protein L30 [K02907]
O0S08_21045: type B 50S ribosomal protein L31 [K02909]
rpmF (O0S08_16165): 50S ribosomal protein L32 [K02911]
rpmG (O0S08_43470): 50S ribosomal protein L33 [K02913]
rpmH (O0S08_48050): 50S ribosomal protein L34 [K02914]
rpmI (O0S08_22920): 50S ribosomal protein L35 [K02916]
rpmJ (O0S08_43300): 50S ribosomal protein L36 [K02919]
